A KEGG organism pathway
Organism: Microvirga sp. 17 mud 1-3 (Prokaryotes > Bacteria > Alphaproteobacteria > Microvirga)
Projected from a reference pathway through KEGG orthologs, so not all of it need apply to this organism.

## Reactions
* L-Methionine => S-Adenosyl-L-methionine. Orthophosphate + Diphosphate + S-Adenosyl-L-methionine <=> ATP + L-Methionine + H2O (R00177, EC 2.5.1.6). Catalysed by S-adenosylmethionine synthetase: C4E04_20125.
* cis-beta-D-Glucosyl-2-hydroxycinnamate => cis-2-Hydroxycinnamate. cis-beta-D-Glucosyl-2-hydroxycinnamate + H2O <=> cis-2-Hydroxycinnamate + D-Glucose (R04998, EC 3.2.1.21). Catalysed by beta-glucosidase: C4E04_02480.
* 3-Dehydroshikimate => 3,5-Dehydroshikimate. 3-Dehydroshikimate + NADP+ <=> 3,5-Dehydroshikimate + NADPH + H+ (R12885, EC 1.1.1.25). Catalysed by shikimate dehydrogenase: C4E04_20490.

Name of this pathway: Biosynthesis of various plant secondary metabolites - Microvirga sp. 17 mud 1-3
KEGG pathway miv00999
Class: Metabolism > Biosynthesis of other secondary metabolites
